Organism: Citrus clementina
Source: MapMan bin assignment (PLAZA 5.0)

Genes assigned to this bin (8):
Ciclev10003961m.g, LOC18034048, LOC18044419, LOC18044420, LOC18045919, LOC18046904, LOC18048899, LOC18052961

MapMan bin: Solute transport > carrier-mediated transport > OPT family > iron chelator transporter (YSL)
Identifier: 24.2.10.1
Parent bin: Solute transport > carrier-mediated transport > OPT family
